MapMan bin: Nutrient uptake > nitrogen assimilation > nitrate assimilation > nitrate reductase
Species: Punica granatum
Database: MapMan bin assignment (PLAZA 5.0)
Identifier: 25.1.3.1
Parent bin: Nutrient uptake > nitrogen assimilation > nitrate assimilation

Genes assigned to this bin (2):
- PGR042G3238
- PGR044G1193
